Pyruvate metabolism in Lachnoclostridium edouardi
Subsystem of 1926283.3 (emmamglass/ProbioticsAndWomensHealth), a genome-scale metabolic model of Lachnoclostridium edouardi. It holds 12 reactions and 20 genes.
The model file names no subsystems; reactions are grouped by the subsystem or pathway that their identifiers have in BiGG, VMH, KEGG or MetaCyc, so a group may be only a fragment of its pathway.
The model names genes by KEGG entries, such as ecoo:ECRM13514_1032. These are probably homologs, not this organism's own genes.

reaction | equation | compartment | EC | gene rule | PMID
Glyoxalase Ii | (R)-S-Lactoylglutathione + H2O <=> GSH + D-Lactate + H+ | cytosol | 3.1.2.6 | ecoo:ECRM13514_1032 or haxi:HAALTHF_35130n or lacy:A4V08_18790 or smf:Smon_0443 or cct:CC1_15040 | -
(R)-S-Lactoylglutathione methylglyoxal-lyase (isomerizing) | (R)-S-Lactoylglutathione <=> GSH + 2-Oxopropanal | cytosol | 4.4.1.5 | efc:EFAU004_01644 or lacy:A4V08_02520 | -
D-Lactate Dehydrogenase | NAD + D-Lactate <=> NADH + Pyruvate + H+ | cytosol | 1.1.1.28 | ebm:SG0102_13240 | -
Pyruvate:oxygen 2-oxidoreductase (phosphorylating) | O2 + Phosphate + Pyruvate + H+ => H2O2 + Acetylphosphate + CO2 | cytosol | 1.2.3.3 | vbs:EGM51_17555 | -
Acylphosphatase | H2O + Acetylphosphate => Phosphate + Acetate + H+ | cytosol | 3.6.1.7 | rum:CK1_15480 | -
Acetyl-CoA:propanoate CoA-transferase | Acetyl-CoA + Propionate <=> Propionyl-CoA + Acetate | cytosol | 2.8.3.1 | cbol:CGC65_24790 | -
Ppdk | ATP + Phosphate + Pyruvate => PPi + AMP + Phosphoenolpyruvate + 2 H+ | cytosol | 2.7.9.1 | cpy:Cphy_0651 | -
NTP:pyruvate O2-phosphotransferase | NTP + Pyruvate <=> NDP + Phosphoenolpyruvate + H+ | cytosol | 2.7.1.40 | cso:CLS_04310 | -
'malic' enzyme | NAD + L-Malate <=> NADH + CO2 + Pyruvate | cytosol | 1.1.1.38, 1.1.1.39 | cbol:CGC65_12995 | -
Pyruvate Formate Lyase | CoA + Pyruvate <=> Acetyl-CoA + Formate | cytosol | 2.3.1.54 | ecas:ECBG_00900 or lacy:A4V08_19705 or cpy:Cphy_2821 | -
L-Lactate Dehydrogenase (Ferricytochrome) | 2 Cytochrome c3+ + L-Lactate <=> 2 Cytochrome c2+ + Pyruvate + 2 H+ | cytosol | 1.1.2.3 | spiu:SPICUR_03650 | -
Oxaloacetate Carboxy-Lyase (Pyruvate-Forming) | Oxaloacetate + H+ => CO2 + Pyruvate | cytosol | 1.1.1.38, 1.1.1.40, 4.1.1.112 | mej:Q7A_2131 or lacy:A4V08_12180 | -

Genes: vbs:EGM51_17555, ecoo:ECRM13514_1032, haxi:HAALTHF_35130n, lacy:A4V08_18790, smf:Smon_0443, cct:CC1_15040, rum:CK1_15480, cpy:Cphy_0651, mej:Q7A_2131, lacy:A4V08_12180, ebm:SG0102_13240, cbol:CGC65_12995, cbol:CGC65_24790, ecas:ECBG_00900, lacy:A4V08_19705, cpy:Cphy_2821, cso:CLS_04310, efc:EFAU004_01644, lacy:A4V08_02520, spiu:SPICUR_03650